Organism: Eragrostis curvula
Source: MapMan bin assignment (PLAZA 5.0)

Genes assigned to this bin (3):
- EJB05_04320
- EJB05_31047
- EJB05_57624

MapMan bin: Protein modification > phosphorylation > protein kinase (Aurora)
Identifier: 18.4.7
Parent bin: Protein modification > phosphorylation
